Pentose phosphate pathway in Reichenbachiella agariperforans

Class: Carbohydrate degradation. Proteins placed by automatic annotation (unreviewed entries).

Sub-pathway: D-glyceraldehyde 3-phosphate and beta-D-fructose 6-phosphate from D-ribose 5-phosphate and D-xylulose 5-phosphate (non-oxidative stage)
Step 2 of 3: transaldolase (EC 2.2.1.2). Genes: tal (SAMN04488028_10339, A0A1M6PU74)
  D-sedoheptulose 7-phosphate + D-glyceraldehyde 3-phosphate = D-erythrose 4-phosphate + beta-D-fructose 6-phosphate [RHEA:17053]

Sub-pathway: D-ribulose 5-phosphate from D-glucose 6-phosphate (oxidative stage)
Step 3 of 3: phosphogluconate dehydrogenase (NADP(+)-dependent, decarboxylating) (EC 1.1.1.44). Genes: SAMN04488028_1101 (A0A1M6VUA2)
  6-phospho-D-gluconate + NADP(+) = D-ribulose 5-phosphate + CO2 + NADPH [RHEA:10116]
